Cell cycle organisation > mitosis and meiosis > meiotic recombination > meiotic crossover > class II interference-insensitive crossover pathway > MUS81-dependent pathway > MUS81-EME1 Holliday junction cleavage heterodimer
Setaria viridis, MapMan bin assignment (PLAZA 5.0)

Identifier: 13.3.5.5.2.1.1
Parent bin: Cell cycle organisation > mitosis and meiosis > meiotic recombination > meiotic crossover > class II interference-insensitive crossover pathway > MUS81-dependent pathway
Child terms with annotated genes: Cell cycle organisation > mitosis and meiosis > meiotic recombination > meiotic crossover > class II interference-insensitive crossover pathway > MUS81-dependent pathway > MUS81-EME1 Holliday junction cleavage heterodimer > component MUS81 (2); Cell cycle organisation > mitosis and meiosis > meiotic recombination > meiotic crossover > class II interference-insensitive crossover pathway > MUS81-dependent pathway > MUS81-EME1 Holliday junction cleavage heterodimer > component EME1 (1)

Cell cycle organisation > mitosis and meiosis > meiotic recombination > meiotic crossover > class II interference-insensitive crossover pathway > MUS81-dependent pathway > MUS81-EME1 Holliday junction cleavage heterodimer > component MUS81 (2):
LOC117855112, LOC117857761

Cell cycle organisation > mitosis and meiosis > meiotic recombination > meiotic crossover > class II interference-insensitive crossover pathway > MUS81-dependent pathway > MUS81-EME1 Holliday junction cleavage heterodimer > component EME1 (1):
LOC117862500
